L-methionine biosynthesis via salvage pathway in Octadecabacter ascidiaceicola

Class: Amino-acid biosynthesis. Proteins placed by automatic annotation (unreviewed entries).

Sub-pathway: S-methyl-5-thio-alpha-D-ribose 1-phosphate from S-methyl-5'-thioadenosine (phosphorylase route)
Step 1 of 1: S-methyl-5'-thioadenosine phosphorylase (EC 2.4.2.28). Genes: mtnP (OCA8868_01269, A0A238K2G0)
  S-methyl-5'-thioadenosine + phosphate = 5-(methylsulfanyl)-alpha-D-ribose 1-phosphate + adenine [RHEA:11852]
